Organism: Solanum lycopersicum
Source: LycoCyc Gramene table (computationally predicted pathway/genome database)

Steps:
1. 5 H+ [in] + NADH [in] + a ubiquinone <=> 4 H+ [out] + NAD+ [in] + a ubiquinol (EC 7.1.1.2; location: inner membrane (sensu Gram-negative Bacteria))
   enzyme: NADH-ubiquinone oxidoreductase chain 4, encoded by SGN-U595761
   enzyme: complex I, encoded by SGN-U572927, SGN-U577368, SGN-U580455, SGN-U590760, SGN-U575509, SGN-U568717, SGN-U566850, SGN-U593209, SGN-U578517, SGN-U589647, SGN-U591154, SGN-U578557, SGN-U573980, SGN-U572400, SGN-U585753, SGN-U578069, SGN-U585754, SGN-U586849, SGN-U564174, SGN-U564640, SGN-U590264, SGN-U586248, SGN-U580847, SGN-U572571, SGN-U567509, SGN-U565626, SGN-U581023, SGN-U599568
   enzyme: NADH-ubiquinone oxidoreductase chain 5, encoded by SGN-U600269
   enzyme: External NADH-ubiquinone oxidoreductase 1, mitochondrial, encoded by SGN-U568192, SGN-U582810, SGN-U567136
   enzyme: NADH dehydrogenase (ubiquinone), encoded by SGN-U590220, SGN-U577174
   enzyme: NADH-ubiquinone oxidoreductase chain 2, encoded by SGN-U603184
   enzyme: NADH-ubiquinone oxidoreductase 20 kDa subunit, mitochondrial, encoded by SGN-U579403
2. 8 H+ [in] + dioxygen [in] + 2 ubiquinol => 2 H2O [in] + 2 ubiquinone + 8 H+ [out] (EC 7.1.1.3; location: inner membrane (sensu Gram-negative Bacteria))
   no enzyme is linked to this step in the database

Genes (37): SGN-U595761, SGN-U572927, SGN-U577368, SGN-U580455, SGN-U590760, SGN-U600269, SGN-U575509, SGN-U568717, SGN-U566850, SGN-U593209, SGN-U578517, SGN-U589647, SGN-U591154, SGN-U578557, SGN-U568192, SGN-U582810, SGN-U573980, SGN-U572400, SGN-U585753, SGN-U578069, SGN-U585754, SGN-U590220, SGN-U586849, SGN-U577174, SGN-U564174, SGN-U564640, SGN-U590264, SGN-U586248, SGN-U580847, SGN-U572571, SGN-U567509, SGN-U603184, SGN-U565626, SGN-U567136, SGN-U581023, SGN-U579403, SGN-U599568

The pathway described above is: NADH to cytochrome bo oxidase electron transfer

Identifier: PWY0-1335
Pathway class: Aerobic Respiration; Electron Transfer Chains
Evidence in the reference record: experimental
